One subsystem of Gut microbiome atlas model msp_0759, a genome-scale metabolic model of unclassified Clostridiales 5 (metagenomic species pangenome msp_0759): 3 reactions.
The model file names no subsystems; reactions are grouped by the subsystem or pathway that their identifiers have in BiGG, VMH, KEGG or MetaCyc, so a group may be only a fragment of its pathway.

- ATP + D-Glucose → ADP + D-glucose-6-phosphate in the cytosol. ATP:D-glucose 6-phosphotransferase (EC 2.7.1.1, 2.7.1.2), no gene assigned.
- NADH + H+ + 2-Inosose → NAD + L-Inositol in the cytosol. myo-Inositol:NAD+ 2-oxidoreductase (EC 1.1.1.18), no gene assigned.
- H2O + Inositol 3-phosphate → Phosphate + H+ + L-Inositol in the cytosol. 1D-myo-Inositol 3-phosphate phosphahydrolase (EC 3.1.3.25), no gene assigned.

Subsystem: Streptomycin biosynthesis